EMBL GEMs Mycobacterium shimoidei DSM 44152: Arginine and proline metabolism
Organism: Mycobacterium shimoidei DSM 44152
25 reactions and 25 genes.
The model file names no subsystems; reactions are grouped by the subsystem or pathway that their identifiers have in BiGG, VMH, KEGG or MetaCyc, so a group may be only a fragment of its pathway.

1. Acetylornithine deacetylase, EC 3.5.1.16
   N2-Acetyl-L-ornithine + H2O => Acetate + Ornithine  (cytosol)
   Genes: WP_069398129.1

2. Ornithine carbamoyltransferase, EC 2.1.3.3
   Carbamoyl phosphate + Ornithine <=> L-Citrulline + H+ + Phosphate  (cytosol)
   Genes: WP_069397670.1

3. Argininosuccinate synthase, EC 6.3.4.5
   L-Aspartate + ATP + L-Citrulline => AMP + N(omega)-(L-Arginino)succinate + H+ + Diphosphate  (cytosol)
   Genes: WP_069397637.1

4. Argininosuccinate lyase, EC 4.3.2.1
   N(omega)-(L-Arginino)succinate <=> L-Arginine + Fumarate  (cytosol)
   Genes: WP_069397636.1

5. Arginine decarboxylase, EC 4.1.1.19
   L-Arginine + H+ => Agmatine + CO2  (cytosol)
   Genes: WP_069395951.1

6. Agmatinase, EC 3.5.3.11
   Agmatine + H2O => Putrescine + Urea  (cytosol)

7. Putrescine Transaminase, EC 2.6.1.82
   2-Oxoglutarate + Putrescine => 4-Aminobutanal + L-Glutamate  (cytosol)

8. Aminobutyraldehyde dehydrogenase, EC 1.2.1.3
   4-Aminobutanal + H2O + Nicotinamide adenine dinucleotide => 4-Aminobutanoate + 2 H+ + Nicotinamide adenine dinucleotide - reduced  (cytosol)
   Genes: WP_069394280.1 or WP_069397089.1

9. 4-aminobutyrate transaminase, EC 2.6.1.19
   4-Aminobutanoate + 2-Oxoglutarate => L-Glutamate + Succinic semialdehyde  (cytosol)
   Genes: WP_069395249.1 or WP_069397249.1

10. N-acetylglutamate synthase, EC 2.3.1.1
   Acetyl-CoA + L-Glutamate => N-Acetyl-L-glutamate + Coenzyme A + H+  (cytosol)
   Genes: WP_069397641.1 or WP_069397967.1

11. Acetylglutamate kinase, EC 2.7.2.8
   N-Acetyl-L-glutamate + ATP => N-Acetyl-L-glutamyl 5-phosphate + ADP  (cytosol)
   Genes: WP_069397640.1

12. N-acetyl-g-glutamyl-phosphate reductase, EC 1.2.1.38
   N-Acetyl-L-glutamate 5-semialdehyde + Nicotinamide adenine dinucleotide phosphate + Phosphate <=> N-Acetyl-L-glutamyl 5-phosphate + H+ + Nicotinamide adenine dinucleotide phosphate - reduced  (cytosol)
   Genes: WP_069397642.1

13. Acetylornithine transaminase, EC 2.6.1.11
   N2-Acetyl-L-ornithine + 2-Oxoglutarate <=> N-Acetyl-L-glutamate 5-semialdehyde + L-Glutamate  (cytosol)
   Genes: WP_069397639.1

14. N-acetylornithine deacetylase
   N-Acetyl-L-glutamate 5-semialdehyde + H2O => Acetate + L-Glutamate 5-semialdehyde  (cytosol)
   Genes: WP_069398129.1

15. L-glutamate 5-semialdehyde dehydratase (spontaneous)
   L-Glutamate 5-semialdehyde => 1-Pyrroline-5-carboxylate + H+ + H2O  (cytosol)
   Genes: none (spontaneous)

16. 1-pyrroline-5-carboxylate dehydrogenase, EC 1.5.1.12
   1-Pyrroline-5-carboxylate + 2 H2O + Nicotinamide adenine dinucleotide => L-Glutamate + H+ + Nicotinamide adenine dinucleotide - reduced  (cytosol)
   Genes: WP_069398174.1

17. Glutamate 5-kinase, EC 2.7.2.11
   ATP + L-Glutamate => ADP + L-Glutamate 5-phosphate  (cytosol)
   Genes: WP_084226303.1

18. Glutamate-5-semialdehyde dehydrogenase, EC 1.2.1.41
   L-Glutamate 5-phosphate + H+ + Nicotinamide adenine dinucleotide phosphate - reduced => L-Glutamate 5-semialdehyde + Nicotinamide adenine dinucleotide phosphate + Phosphate  (cytosol)
   Genes: WP_069394585.1

19. Glutamate 5 semialdehyde dehydrogenase, EC 1.2.1.41
   L-Glutamate 5-phosphate + H+ + Nicotinamide adenine dinucleotide - reduced => L-Glutamate 5-semialdehyde + Nicotinamide adenine dinucleotide + Phosphate  (cytosol)
   Genes: WP_069394585.1

20. Pyrroline-5-carboxylate reductase, EC 1.5.1.2
   1-Pyrroline-5-carboxylate + 2 H+ + Nicotinamide adenine dinucleotide phosphate - reduced => Nicotinamide adenine dinucleotide phosphate + L-Proline  (cytosol)
   Genes: WP_069397521.1

21. Proline dehydrogenase, EC 1.5.99.8
   Flavin adenine dinucleotide oxidized + L-Proline => 1-Pyrroline-5-carboxylate + Flavin adenine dinucleotide reduced + H+  (cytosol)
   Genes: WP_084226643.1

22. Pyrroline-5-carboxylate reductase(nadh), EC 1.5.99.8
   1-Pyrroline-5-carboxylate + 2 H+ + Nicotinamide adenine dinucleotide - reduced => Nicotinamide adenine dinucleotide + L-Proline  (cytosol)
   Genes: WP_069397521.1

23. Succinate-semialdehyde dehydrogenase (NAD), EC 1.2.1.24
   H2O + Nicotinamide adenine dinucleotide + Succinic semialdehyde => 2 H+ + Nicotinamide adenine dinucleotide - reduced + Succinate  (cytosol)
   Genes: WP_069394425.1 or WP_069398156.1 or (WP_069397143.1 and WP_069397162.1)

24. Succinate-semialdehyde dehydrogenase (NADP), EC 1.2.1.79
   H2O + Nicotinamide adenine dinucleotide phosphate + Succinic semialdehyde => 2 H+ + Nicotinamide adenine dinucleotide phosphate - reduced + Succinate  (cytosol)
   Genes: WP_069394280.1 or WP_069394425.1 or WP_069397143.1 or WP_069397162.1 or (WP_069397143.1 and WP_069397162.1)

25. Carbamoyl-phosphate synthase (glutamine-hydrolysing), EC 6.3.5.5
   2 ATP + L-Glutamine + H2O + Bicarbonate => 2 ADP + Carbamoyl phosphate + L-Glutamate + 2 H+ + Phosphate  (cytosol)
   Genes: WP_069397292.1 or WP_069397293.1